Gut microbiome atlas model msp_0819: Lipoic acid metabolism
Organism: Candidatus Gastranaerophilales bacterium HUM 2 / Candidatus Melainabacteria bacterium MEL.A1 (metagenomic species pangenome msp_0819)
3 reactions.
The model file names no subsystems; reactions are grouped by the subsystem or pathway that their identifiers have in BiGG, VMH, KEGG or MetaCyc, so a group may be only a fragment of its pathway.

reaction | equation | compartment | EC | gene rule | PMID
rxn07584: ATP:lipoate adenylyltransferase | ATP + H+ + Lipoate ⇌ PPi + Lipoyl-AMP | cytosol | 2.7.7.63 | - | -
rxn07585 | Lipoyl-AMP + Apoprotein → AMP + H+ + Protein N6-(lipoyl)lysine | cytosol | 2.7.7.63 | - | -
rxn14033: protein N6-(octanoyl)lysine:sulfur sulfurtransferase | 2 S-Adenosyl-L-methionine + 2 S + Protein N6-(octanoyl)lysine → 2 L-Methionine + 2 5'-Deoxyadenosine + Protein N6-(lipoyl)lysine | cytosol | 2.8.1.8 | - | -